AGORA2 Prevotella oulorum ATCC 43324: Transport, periplasmatic
Organism: Prevotella oulorum ATCC 43324
153 reactions.
Reactions are grouped by the subsystem they have in other AGORA2 strains.

- meso-2,6-Diaminoheptanedioate [extracellular] <=> meso-2,6-Diaminoheptanedioate [periplasm]. meso-2,6-Diaminoheptanedioate diffusion extracellular to periplasm, no gene assigned.
- meso-2,6-Diaminoheptanedioate [periplasm] + H+ [periplasm] <=> meso-2,6-Diaminoheptanedioate [cytoplasm] + H+ [cytoplasm]. meso-2,6-Diaminoheptanedioate transport via proton symport, reversible, periplasmatic, no gene assigned.
- Acetate [extracellular] <=> Acetate [periplasm]. acetate diffusion extracellular to periplasm, no gene assigned.
- Acetate [periplasm] <=> Acetate [cytoplasm]. acetate transporter, periplasmatic, no gene assigned.
- Adenosine [extracellular] <=> Adenosine [periplasm]. Adenosine diffusion extracellular to periplasm, no gene assigned.
- Adenosine [periplasm] + H+ [periplasm] <=> Adenosine [cytoplasm] + H+ [cytoplasm]. Adenosine Transport Cnt3, periplasmatic, no gene assigned.
- Adenosylcobalamin [extracellular] <=> Adenosylcobalamin [periplasm]. Adenosylcobalamin diffusion extracellular to periplasm, no gene assigned.
- Adenosylcobalamin [periplasm] + ATP [cytoplasm] + H2O [cytoplasm] => Adenosylcobalamin [cytoplasm] + ADP [cytoplasm] + H+ [cytoplasm] + phosphate [cytoplasm]. Adenosylcobalamin transport via ABC system, periplasmatic, no gene assigned.
- 2-Oxoglutarate [extracellular] <=> 2-Oxoglutarate [periplasm]. 2-Oxoglutarate diffusion extracellular to periplasm, no gene assigned.
- 2-Oxoglutarate [periplasm] + H+ [periplasm] <=> 2-Oxoglutarate [cytoplasm] + H+ [cytoplasm]. 2-oxoglutarate reversible transport via symport, periplasmatic, no gene assigned.
- L-arginine [extracellular] <=> L-arginine [periplasm]. L-arginine diffusion extracellular to periplasm, no gene assigned.
- L-arginine [periplasm] + H+ [periplasm] => L-arginine [cytoplasm] + H+ [cytoplasm]. L arginine transport in via proton symport, periplasmatic, no gene assigned.
- L-asparagine [extracellular] <=> L-asparagine [periplasm]. L-asparagine diffusion extracellular to periplasm, no gene assigned.
- L-asparagine [periplasm] + H+ [periplasm] <=> L-asparagine [cytoplasm] + H+ [cytoplasm]. L-asparagine reversible transport via proton symport, periplasmatic, no gene assigned.
- calcium(2+) [extracellular] <=> calcium(2+) [periplasm]. calcium(2+) diffusion extracellular to periplasm (EC 3.6.3.8), no gene assigned.
- calcium(2+) [periplasm] + H+ [cytoplasm] => calcium(2+) [cytoplasm] + H+ [periplasm]. Calcium transport via proton antiport, irreversible, periplasmatic, no gene assigned.
- Cob(I)alamin [extracellular] <=> Cob(I)alamin [periplasm]. Cob(I)alamin diffusion extracellular to periplasm, no gene assigned.
- ATP [cytoplasm] + Cob(I)alamin [periplasm] + H2O [cytoplasm] => ADP [cytoplasm] + Cob(I)alamin [cytoplasm] + H+ [cytoplasm] + phosphate [cytoplasm]. Cob(1)alamin transport via ABC system, periplasmatic (EC 3.6.3.33), no gene assigned.
- Cob(II)alamin [extracellular] <=> Cob(II)alamin [periplasm]. Cob(II)alamin diffusion extracellular to periplasm, no gene assigned.
- ATP [cytoplasm] + Cob(II)alamin [periplasm] + H2O [cytoplasm] => ADP [cytoplasm] + Cob(II)alamin [cytoplasm] + H+ [cytoplasm] + phosphate [cytoplasm]. Cob(II)alamin transport via ABC system, periplasmatic, no gene assigned.
- ATP [cytoplasm] + Cadmium [cytoplasm] + H2O [cytoplasm] => ADP [cytoplasm] + Cadmium [periplasm] + H+ [cytoplasm] + phosphate [cytoplasm]. cadmium transport out via ABC system, periplasmatic, no gene assigned.
- Cadmium [extracellular] <=> Cadmium [periplasm]. Cadmium diffusion extracellular to periplasm, no gene assigned.
- L-cysteinylglycine [extracellular] <=> L-cysteinylglycine [periplasm]. L-cysteinylglycine diffusion extracellular to periplasm, no gene assigned.
- L-cysteinylglycine [periplasm] + 2 H+ [periplasm] => L-cysteinylglycine [cytoplasm] + 2 H+ [cytoplasm]. Cys-Gly Transport in via Proton Symport, periplasmatic, no gene assigned.
- Chloride [extracellular] <=> Chloride [periplasm]. Chloride diffusion extracellular to periplasm, no gene assigned.
- Chloride [periplasm] <=> Chloride [cytoplasm]. Major Facilitator(MFS) TCDB:2.A.1.14.6, periplasmatic, no gene assigned.
- CO2 [extracellular] <=> CO2 [periplasm]. carbon dioxide diffusion extracellular to periplasm, no gene assigned.
- CO2 [periplasm] <=> CO2 [cytoplasm]. CO2 Transporter via Diffusion, periplasmatic, no gene assigned.
- Co2+ [extracellular] <=> Co2+ [periplasm]. Co2+ diffusion extracellular to periplasm, no gene assigned.
- Co2+ [cytoplasm] <=> Co2+ [periplasm]. cobalt transport in/out via permease (no H+), periplasmatic, no gene assigned.
- Cu2+ [extracellular] <=> Cu2+ [periplasm]. Cu2+ diffusion extracellular to periplasm, no gene assigned.
- ATP [cytoplasm] + Cu2+ [periplasm] + H2O [cytoplasm] => ADP [cytoplasm] + Cu2+ [cytoplasm] + H+ [cytoplasm] + phosphate [cytoplasm]. Copper transport via ABC system, periplasmatic, no gene assigned.
- ATP [cytoplasm] + Cu2+ [cytoplasm] + H2O [cytoplasm] => ADP [cytoplasm] + Cu2+ [periplasm] + H+ [cytoplasm] + phosphate [cytoplasm]. Copper export via ATPase, periplasmatic, no gene assigned.
- Cytidine [extracellular] <=> Cytidine [periplasm]. Cytidine diffusion extracellular to periplasm, no gene assigned.
- Cytidine [periplasm] + H+ [periplasm] <=> Cytidine [cytoplasm] + H+ [cytoplasm]. Cytidine Transport in via Proton Symport, Reversible, periplasmatic, no gene assigned.
- 2-deoxyadenosine [extracellular] <=> 2-deoxyadenosine [periplasm]. 2-deoxyadenosine diffusion extracellular to periplasm, no gene assigned.
- 2-deoxyadenosine [periplasm] + H+ [periplasm] <=> 2-deoxyadenosine [cytoplasm] + H+ [cytoplasm]. deoxyadenosine transport in via proton symport reversible, periplasmatic, no gene assigned.
- Deoxycytidine [extracellular] <=> Deoxycytidine [periplasm]. Deoxycytidine diffusion extracellular to periplasm, no gene assigned.
- Deoxycytidine [periplasm] + H+ [periplasm] <=> Deoxycytidine [cytoplasm] + H+ [cytoplasm]. deoxycytidine transport in via proton symport reversible, periplasmatic, no gene assigned.
- Deoxyguanosine [extracellular] <=> Deoxyguanosine [periplasm]. Deoxyguanosine diffusion extracellular to periplasm, no gene assigned.
- Deoxyguanosine [periplasm] + H+ [periplasm] => Deoxyguanosine [cytoplasm] + H+ [cytoplasm]. deoxyguanosine transport in via proton symport, periplasmatic, no gene assigned.
- Deoxyinosine [extracellular] <=> Deoxyinosine [periplasm]. Deoxyinosine diffusion extracellular to periplasm, no gene assigned.
- Deoxyinosine [periplasm] + H+ [periplasm] => Deoxyinosine [cytoplasm] + H+ [cytoplasm]. deoxyinosine transport in via proton symport, periplasmatic, no gene assigned.
- Deoxyuridine [extracellular] <=> Deoxyuridine [periplasm]. Deoxyuridine diffusion extracellular to periplasm, no gene assigned.
- Deoxyuridine [periplasm] + H+ [periplasm] => Deoxyuridine [cytoplasm] + H+ [cytoplasm]. deoxyuridine transport in via proton symport, periplasmatic, no gene assigned.
- Fe2+ [extracellular] <=> Fe2+ [periplasm]. Fe2+ diffusion extracellular to periplasm, no gene assigned.
- ATP [cytoplasm] + Fe2+ [periplasm] + H2O [cytoplasm] => ADP [cytoplasm] + Fe2+ [cytoplasm] + H+ [cytoplasm] + phosphate [cytoplasm]. iron (II) transport via ABC system, periplasmatic, no gene assigned.
- Fe3+ [extracellular] <=> Fe3+ [periplasm]. Fe3+ diffusion extracellular to periplasm, no gene assigned.
- ATP [cytoplasm] + Fe3+ [periplasm] + H2O [cytoplasm] => ADP [cytoplasm] + Fe3+ [cytoplasm] + H+ [cytoplasm] + phosphate [cytoplasm]. iron (III) transport via ABC system, periplasmatic (EC 3.6.3.30), no gene assigned.
- Folate [extracellular] <=> Folate [periplasm]. Folate diffusion extracellular to periplasm, no gene assigned.
- Folate [periplasm] + H+ [periplasm] <=> Folate [cytoplasm] + H+ [cytoplasm]. FOLt, periplasmatic, no gene assigned.
- Fumarate [extracellular] <=> Fumarate [periplasm]. Fumarate diffusion extracellular to periplasm, no gene assigned.
- Fumarate [periplasm] + H+ [periplasm] => Fumarate [cytoplasm] + H+ [cytoplasm]. fumarate irreversible transport via symport, periplasmatic, no gene assigned.
- D-glucose [extracellular] <=> D-glucose [periplasm]. D-glucose diffusion extracellular to periplasm, no gene assigned.
- ATP [cytoplasm] + D-glucose [periplasm] + H2O [cytoplasm] => ADP [cytoplasm] + D-glucose [cytoplasm] + H+ [cytoplasm] + phosphate [cytoplasm]. D-glucose transport via ABC system, periplasmatic (EC 3.6.3.17), no gene assigned.
- Glycerol 3-phosphate [extracellular] <=> Glycerol 3-phosphate [periplasm]. Glycerol 3-phosphate diffusion extracellular to periplasm, no gene assigned.
- Glycerol 3-phosphate [periplasm] + H+ [periplasm] => Glycerol 3-phosphate [cytoplasm] + H+ [cytoplasm]. glycerol-3-phosphate transport in via proton symport irreversible, periplasmatic, no gene assigned.
- Glycerol [extracellular] <=> Glycerol [periplasm]. Glycerol diffusion extracellular to periplasm, no gene assigned.
- Glycerol [cytoplasm] <=> Glycerol [periplasm]. Glycerol Transport via Channel, periplasmatic, no gene assigned.
- Guanosine [extracellular] <=> Guanosine [periplasm]. Guanosine diffusion extracellular to periplasm, no gene assigned.
- Guanosine [periplasm] + H+ [periplasm] <=> Guanosine [cytoplasm] + H+ [cytoplasm]. Guanosine Transport in via Proton Symport Reversible, periplasmatic, no gene assigned.
- Oxidized glutathione [extracellular] <=> Oxidized glutathione [periplasm]. Oxidized glutathione diffusion extracellular to periplasm, no gene assigned.
- Oxidized glutathione [periplasm] => Oxidized glutathione [cytoplasm]. oxidized glutathione irreversible uniport, periplasmatic, no gene assigned.
- H2O [extracellular] <=> H2O [periplasm]. Water diffusion extracellular to periplasm, no gene assigned.
- H2O [periplasm] <=> H2O [cytoplasm]. H2O Transport via Diffusion, periplasmatic, no gene assigned.
- Hydrogen sulfide [extracellular] <=> Hydrogen sulfide [periplasm]. Hydrogen sulfide diffusion extracellular to periplasm, no gene assigned.
- Hydrogen sulfide [periplasm] <=> Hydrogen sulfide [cytoplasm]. h2s transport (diffusion), periplasmatic, no gene assigned.
- ATP [cytoplasm] + H2O [cytoplasm] + Hg2+ [cytoplasm] => ADP [cytoplasm] + H+ [cytoplasm] + Hg2+ [periplasm] + phosphate [cytoplasm]. Mercury (Hg+2) ABC transporter, periplasmatic, no gene assigned.
- Hg2+ [extracellular] <=> Hg2+ [periplasm]. Hg2+ diffusion extracellular to periplasm, no gene assigned.
- L-histidine [extracellular] <=> L-histidine [periplasm]. L-histidine diffusion extracellular to periplasm, no gene assigned.
- ATP [cytoplasm] + H2O [cytoplasm] + L-histidine [periplasm] => ADP [cytoplasm] + H+ [cytoplasm] + L-histidine [cytoplasm] + phosphate [cytoplasm]. L-histidine transport via ABC system, periplasmatic (EC 3.6.3.21), no gene assigned.
- Hypoxanthine [extracellular] <=> Hypoxanthine [periplasm]. Hypoxanthine diffusion extracellular to periplasm, no gene assigned.
- Hypoxanthine [periplasm] => Hypoxanthine [cytoplasm]. Hypoxanthine transport irreversible, periplasmatic, no gene assigned.
- H+ [extracellular] <=> H+ [periplasm]. proton diffusion extracellular to periplasm, no gene assigned.
- L-isoleucine [extracellular] <=> L-isoleucine [periplasm]. L-isoleucine diffusion extracellular to periplasm, no gene assigned.
- H+ [periplasm] + L-isoleucine [periplasm] <=> H+ [cytoplasm] + L-isoleucine [cytoplasm]. L-isoleucine reversible transport via proton symport, periplasmatic, no gene assigned.
- Inosine [extracellular] <=> Inosine [periplasm]. Inosine diffusion extracellular to periplasm, no gene assigned.
- H+ [periplasm] + Inosine [periplasm] <=> H+ [cytoplasm] + Inosine [cytoplasm]. Inosine Transport in via Proton Symport, Reversible, periplasmatic, no gene assigned.
- potassium [extracellular] <=> potassium [periplasm]. potassium diffusion extracellular to periplasm, no gene assigned.
- potassium [periplasm] <=> potassium [cytoplasm]. potassium transport via uniport reversible (facilitated diffusion), periplasmatic, no gene assigned.
- H+ [periplasm] + potassium [cytoplasm] => H+ [cytoplasm] + potassium [periplasm]. potassium proton antiporter irreversible, periplasmatic, no gene assigned.
- D-lactate [extracellular] <=> D-lactate [periplasm]. D-lactate diffusion extracellular to periplasm, no gene assigned.
- H+ [periplasm] + D-lactate [periplasm] <=> H+ [cytoplasm] + D-lactate [cytoplasm]. D-Lactate Transport via Proton Symport, periplasmatic, no gene assigned.
- Lactose [extracellular] <=> Lactose [periplasm]. Lactose diffusion extracellular to periplasm, no gene assigned.
- ATP [cytoplasm] + H2O [cytoplasm] + Lactose [periplasm] => ADP [cytoplasm] + H+ [cytoplasm] + Lactose [cytoplasm] + phosphate [cytoplasm]. lactose transport via ABC system (import), periplasmatic, no gene assigned.
- L-leucine [extracellular] <=> L-leucine [periplasm]. L-leucine diffusion extracellular to periplasm, no gene assigned.
- H+ [periplasm] + L-leucine [periplasm] <=> H+ [cytoplasm] + L-leucine [cytoplasm]. L-leucine reversible transport via proton symport, periplasmatic, no gene assigned.
- L-lysine [extracellular] <=> L-lysine [periplasm]. L-lysine diffusion extracellular to periplasm, no gene assigned.
- H+ [periplasm] + L-lysine [cytoplasm] <=> H+ [cytoplasm] + L-lysine [periplasm]. L-lysine transport out via proton antiport reversible, periplasmatic, no gene assigned.
- D-Mannose [extracellular] <=> D-Mannose [periplasm]. D-Mannose diffusion extracellular to periplasm, no gene assigned.
- ATP [cytoplasm] + H2O [cytoplasm] + D-Mannose [periplasm] => ADP [cytoplasm] + H+ [cytoplasm] + D-Mannose [cytoplasm] + phosphate [cytoplasm]. mannose transport via ABC transporter, periplasmatic, no gene assigned.
- magnesium [extracellular] <=> magnesium [periplasm]. magnesium diffusion extracellular to periplasm, no gene assigned.
- ATP [cytoplasm] + H2O [cytoplasm] + magnesium [periplasm] => ADP [cytoplasm] + H+ [cytoplasm] + magnesium [cytoplasm] + phosphate [cytoplasm]. magnesium transport via ABC system, periplasmatic, no gene assigned.
- Mn2+ [extracellular] <=> Mn2+ [periplasm]. Mn2+ diffusion extracellular to periplasm, no gene assigned.
- H+ [periplasm] + Mn2+ [periplasm] => H+ [cytoplasm] + Mn2+ [cytoplasm]. manganese transport in via proton symport, periplasmatic, no gene assigned.
- Menaquinone 7 [extracellular] <=> Menaquinone 7 [periplasm]. Menaquinone 7 diffusion extracellular to periplasm, no gene assigned.
- Menaquinone 7 [periplasm] => Menaquinone 7 [cytoplasm]. Menaquinone secretion (menaquinone 7), periplasmatic, no gene assigned.
- Sodium [extracellular] <=> Sodium [periplasm]. Sodium diffusion extracellular to periplasm, no gene assigned.
- H+ [cytoplasm] + Nicotinate [cytoplasm] <=> H+ [periplasm] + Nicotinate [periplasm]. Nicotinic acid transport by proton symport reversible, periplasmatic, no gene assigned.
- Nicotinate [extracellular] <=> Nicotinate [periplasm]. Nicotinate diffusion extracellular to periplasm, no gene assigned.
- H+ [periplasm] + Sodium [cytoplasm] <=> H+ [cytoplasm] + Sodium [periplasm]. Sodium Proton Antiporter (H:Na Is 1:1), periplasmatic, no gene assigned.
- Ammonium [periplasm] <=> Ammonium [cytoplasm]. Transport of Ammonium ion, periplasmatic, no gene assigned.
- Ammonium [extracellular] <=> Ammonium [periplasm]. Ammonium diffusion extracellular to periplasm, no gene assigned.
- O2 [periplasm] => O2 [cytoplasm]. O2 transport in via diffusion, periplasmatic, no gene assigned.
- O2 [extracellular] <=> O2 [periplasm]. O2 diffusion extracellular to periplasm, no gene assigned.
- octadecanoate (n-C18:0) [extracellular] <=> octadecanoate (n-C18:0) [periplasm]. octadecanoate (n-C18:0) diffusion extracellular to periplasm, no gene assigned.
- H+ [periplasm] + octadecanoate (n-C18:0) [periplasm] => H+ [cytoplasm] + octadecanoate (n-C18:0) [cytoplasm]. Octadecanoate transport via proton symport, periplasmatic, no gene assigned.
- Lead [extracellular] <=> Lead [periplasm]. Lead diffusion extracellular to periplasm, no gene assigned.
- ATP [cytoplasm] + H2O [cytoplasm] + Lead [cytoplasm] => ADP [cytoplasm] + H+ [cytoplasm] + Lead [periplasm] + phosphate [cytoplasm]. Lead (Pb+2) ABC transporter, periplasmatic, no gene assigned.
- Protoheme [extracellular] <=> Protoheme [periplasm]. Protoheme diffusion extracellular to periplasm, no gene assigned.
- ATP [cytoplasm] + H2O [cytoplasm] + Protoheme [periplasm] => ADP [cytoplasm] + H+ [cytoplasm] + Protoheme [cytoplasm] + phosphate [cytoplasm]. Heme transport via ABC system, periplasmatic, no gene assigned.
- L-phenylalanine [extracellular] <=> L-phenylalanine [periplasm]. L-phenylalanine diffusion extracellular to periplasm, no gene assigned.
- H+ [periplasm] + L-phenylalanine [periplasm] <=> H+ [cytoplasm] + L-phenylalanine [cytoplasm]. L-phenylalanine reversible transport via proton symport, periplasmatic, no gene assigned.
- 3 Sodium [periplasm] + phosphate [periplasm] <=> 3 Sodium [cytoplasm] + phosphate [cytoplasm]. Phosphate Transport In/Out via Three Na+ Symporter, periplasmatic, no gene assigned.
- phosphate [extracellular] <=> phosphate [periplasm]. hydrogenphosphate diffusion extracellular to periplasm, no gene assigned.
- (R)-Pantothenate [extracellular] <=> (R)-Pantothenate [periplasm]. (R)-Pantothenate diffusion extracellular to periplasm, no gene assigned.
- ATP [cytoplasm] + H2O [cytoplasm] + (R)-Pantothenate [periplasm] => ADP [cytoplasm] + H+ [cytoplasm] + phosphate [cytoplasm] + (R)-Pantothenate [cytoplasm]. Pantothenate transport via ECF transporter, periplasmatic, no gene assigned.
- L-proline [extracellular] <=> L-proline [periplasm]. L-proline diffusion extracellular to periplasm, no gene assigned.
- H+ [periplasm] + L-proline [periplasm] <=> H+ [cytoplasm] + L-proline [cytoplasm]. L-Proline Reversible Transport via Proton Symport, periplasmatic, no gene assigned.
- Putrescine [extracellular] <=> Putrescine [periplasm]. Putrescine diffusion extracellular to periplasm, no gene assigned.
- H+ [periplasm] + Putrescine [periplasm] => H+ [cytoplasm] + Putrescine [cytoplasm]. putrescine transport in via proton symport, periplasmatic, no gene assigned.
- Raffinose [extracellular] <=> Raffinose [periplasm]. Raffinose diffusion extracellular to periplasm, no gene assigned.
- ATP [cytoplasm] + H2O [cytoplasm] + Raffinose [periplasm] => ADP [cytoplasm] + H+ [cytoplasm] + phosphate [cytoplasm] + Raffinose [cytoplasm]. raffinose transport via ABC system (import), periplasmatic, no gene assigned.
- Riboflavin [extracellular] <=> Riboflavin [periplasm]. Riboflavin diffusion extracellular to periplasm, no gene assigned.
- H+ [periplasm] + Riboflavin [periplasm] <=> H+ [cytoplasm] + Riboflavin [cytoplasm]. riboflavin transport in via proton symport reversible, periplasmatic, no gene assigned.
- L-serine [extracellular] <=> L-serine [periplasm]. L-serine diffusion extracellular to periplasm, no gene assigned.
- H+ [periplasm] + L-serine [periplasm] <=> H+ [cytoplasm] + L-serine [cytoplasm]. L-serine reversible transport via proton symport, periplasmatic, no gene assigned.
- Siroheme [extracellular] <=> Siroheme [periplasm]. Siroheme diffusion extracellular to periplasm, no gene assigned.
- ATP [cytoplasm] + H2O [cytoplasm] + Siroheme [periplasm] => ADP [cytoplasm] + H+ [cytoplasm] + phosphate [cytoplasm] + Siroheme [cytoplasm]. Siroheme transport via ABC system, periplasmatic, no gene assigned.
- sulfate [extracellular] <=> sulfate [periplasm]. sulfate diffusion extracellular to periplasm, no gene assigned.
- H+ [periplasm] + sulfate [periplasm] <=> H+ [cytoplasm] + sulfate [cytoplasm]. sulfate transport in via proton symport, periplasmatic, no gene assigned.
- Spermidine [extracellular] <=> Spermidine [periplasm]. Spermidine diffusion extracellular to periplasm, no gene assigned.
- ATP [cytoplasm] + H2O [cytoplasm] + Spermidine [periplasm] => ADP [cytoplasm] + H+ [cytoplasm] + phosphate [cytoplasm] + Spermidine [cytoplasm]. spermidine transport via ABC system, periplasmatic (EC 3.6.3.31), no gene assigned.
- Succinate [extracellular] <=> Succinate [periplasm]. Succinate diffusion extracellular to periplasm, no gene assigned.
- H+ [periplasm] + Succinate [periplasm] <=> H+ [cytoplasm] + Succinate [cytoplasm]. succinate transport via proton symport, periplasmatic, no gene assigned.
- Thiamin [extracellular] <=> Thiamin [periplasm]. Thiamin diffusion extracellular to periplasm, no gene assigned.
- H+ [cytoplasm] + Thiamin [periplasm] <=> H+ [periplasm] + Thiamin [cytoplasm]. Thiamine Transport in via Proton Antiport, periplasmatic, no gene assigned.
- Thymidine [extracellular] <=> Thymidine [periplasm]. Thymidine diffusion extracellular to periplasm, no gene assigned.
- H+ [periplasm] + Thymidine [periplasm] <=> H+ [cytoplasm] + Thymidine [cytoplasm]. Thymidine Transport in via Proton Symport Reversible, periplasmatic, no gene assigned.
- L-tryptophan [extracellular] <=> L-tryptophan [periplasm]. L-tryptophan diffusion extracellular to periplasm, no gene assigned.
- H+ [periplasm] + L-tryptophan [periplasm] <=> H+ [cytoplasm] + L-tryptophan [cytoplasm]. L-tryptophan reversible transport via proton symport, periplasmatic, no gene assigned.
- tetradecanoate (n-C14:0) [extracellular] <=> tetradecanoate (n-C14:0) [periplasm]. tetradecanoate (n-C14:0) diffusion extracellular to periplasm, no gene assigned.
- H+ [periplasm] + tetradecanoate (n-C14:0) [periplasm] => H+ [cytoplasm] + tetradecanoate (n-C14:0) [cytoplasm]. Tetradecanoate transport via proton symport, periplasmatic, no gene assigned.
- L-tyrosine [extracellular] <=> L-tyrosine [periplasm]. L-tyrosine diffusion extracellular to periplasm, no gene assigned.
- H+ [periplasm] + L-tyrosine [periplasm] <=> H+ [cytoplasm] + L-tyrosine [cytoplasm]. L-tyrosine reversible transport via proton symport, periplasmatic, no gene assigned.
- Uridine [extracellular] <=> Uridine [periplasm]. Uridine diffusion extracellular to periplasm, no gene assigned.
- H+ [periplasm] + Uridine [periplasm] <=> H+ [cytoplasm] + Uridine [cytoplasm]. Uridine Transport in via Proton Symport Reversible, periplasmatic, no gene assigned.
- L-valine [extracellular] <=> L-valine [periplasm]. L-valine diffusion extracellular to periplasm, no gene assigned.
- H+ [periplasm] + L-valine [periplasm] <=> H+ [cytoplasm] + L-valine [cytoplasm]. L-valine reversible transport via proton symport, periplasmatic, no gene assigned.
- aldehydo-D-xylose [extracellular] <=> aldehydo-D-xylose [periplasm]. aldehydo-D-xylose diffusion extracellular to periplasm, no gene assigned.
- aldehydo-D-xylose [periplasm] <=> aldehydo-D-xylose [cytoplasm]. D-Xylose Reversible Transport, periplasmatic, no gene assigned.
- Zinc [extracellular] <=> Zinc [periplasm]. Zinc diffusion extracellular to periplasm, no gene assigned.
- ATP [cytoplasm] + H2O [cytoplasm] + Zinc [periplasm] => ADP [cytoplasm] + H+ [cytoplasm] + phosphate [cytoplasm] + Zinc [cytoplasm]. zinc transport via ABC system, periplasmatic (EC 3.6.3.5), no gene assigned.